Oxidative phosphorylation in Chthamalus malayensis

Class: Energy metabolism. Proteins placed by automatic annotation (unreviewed entries).

Member: cytochrome-c oxidase (EC 7.1.1.9). Genes: COI (I3VGC2)
  4 Fe(II)-[cytochrome c] + O2 + 8 H(+)(in) = 4 Fe(III)-[cytochrome c] + 2 H2O + 4 H(+)(out) [RHEA:11436]
